Thiamine diphosphate biosynthesis in Actinotalea bogoriensis 69B4 = DSM 16987

Class: Cofactor biosynthesis. Proteins placed by automatic annotation (unreviewed entries).

Sub-pathway: 4-amino-2-methyl-5-diphosphomethylpyrimidine from 5-amino-1-(5-phospho-D-ribosyl)imidazole
Step 2 of 3: hydroxymethylpyrimidine kinase (EC 2.7.1.49); phosphooxymethylpyrimidine kinase (EC 2.7.4.7). Genes: N869_16770 (A0A0A0BZ78)
  4-amino-5-hydroxymethyl-2-methylpyrimidine + ATP = 4-amino-2-methyl-5-(phosphooxymethyl)pyrimidine + ADP + H(+) [RHEA:23096]
  4-amino-2-methyl-5-(phosphooxymethyl)pyrimidine + ATP = 4-amino-2-methyl-5-(diphosphooxymethyl)pyrimidine + ADP [RHEA:19893]

Sub-pathway: thiamine phosphate from 4-amino-2-methyl-5-diphosphomethylpyrimidine and 4-methyl-5-(2-phosphoethyl)-thiazole
Step 1 of 1: thiamine phosphate synthase (EC 2.5.1.3). Genes: N869_11855 (A0A0A0BKZ1)
  2-(2-carboxy-4-methylthiazol-5-yl)ethyl phosphate + 4-amino-2-methyl-5-(diphosphooxymethyl)pyrimidine + 2 H(+) = thiamine phosphate + CO2 + diphosphate [RHEA:47848]
  2-[(2R,5Z)-2-carboxy-4-methylthiazol-5(2H)-ylidene]ethyl phosphate + 4-amino-2-methyl-5-(diphosphooxymethyl)pyrimidine + 2 H(+) = thiamine phosphate + CO2 + diphosphate [RHEA:47844]
  4-methyl-5-(2-phosphooxyethyl)-thiazole + 4-amino-2-methyl-5-(diphosphooxymethyl)pyrimidine + H(+) = thiamine phosphate + diphosphate [RHEA:22328]

Sub-pathway: thiamine diphosphate from thiamine phosphate
Step 1 of 1: thiamine-phosphate kinase (EC 2.7.4.16). Genes: thiL (N869_16880, A0A0A0BYD9)
  thiamine phosphate + ATP = thiamine diphosphate + ADP [RHEA:15913]

Not placed at a step:
Member: phosphomethylpyrimidine synthase (EC 4.1.99.17). Genes: thiC (N869_09125, A0A0A0C0W3)
  5-amino-1-(5-phospho-beta-D-ribosyl)imidazole + S-adenosyl-L-methionine = 4-amino-2-methyl-5-(phosphooxymethyl)pyrimidine + CO + 5'-deoxyadenosine + formate + L-methionine + 3 H(+) [RHEA:24840]
Member: thiazole synthase (EC 2.8.1.10). Genes: thiG (N869_11975, A0A0A0BIL1)
  [ThiS sulfur-carrier protein]-C-terminal-Gly-aminoethanethioate + 2-iminoacetate + 1-deoxy-D-xylulose 5-phosphate = [ThiS sulfur-carrier protein]-C-terminal Gly-Gly + 2-[(2R,5Z)-2-carboxy-4-methylthiazol-5(2H)-ylidene]ethyl phosphate + 2 H2O + H(+) [RHEA:26297]
